# Chromatin organisation > post-translational histone modification > histone phosphorylation

Organism: Tripterygium wilfordii
Source: MapMan bin assignment (PLAZA 5.0)

Chromatin organisation > post-translational histone modification > histone phosphorylation > protein kinase (AURORA) (3):
TWI23G1074, TWI34G0679, TWI63G0622

Chromatin organisation > post-translational histone modification > histone phosphorylation > protein kinase (MLK) (8):
TWI32G0980, TWI75G0309, TWI60G1466, TWI34G1182, TWI18G0858, TWI34G0358, TWI63G0859, TWI60G1485

Chromatin organisation > post-translational histone modification > histone phosphorylation > protein kinase (Haspin) (1):
- TWI38G0202

Identifier: 12.3.5
Parent bin: Chromatin organisation > post-translational histone modification
Child terms with annotated genes: Chromatin organisation > post-translational histone modification > histone phosphorylation > protein kinase (AURORA) (3); Chromatin organisation > post-translational histone modification > histone phosphorylation > protein kinase (MLK) (8); Chromatin organisation > post-translational histone modification > histone phosphorylation > protein kinase (Haspin) (1)
